Fatty acid metabolism

Organism: Schizosaccharomyces pombe
Source: Reactome R-SPO-8978868; GO: fatty acid metabolic process (GO:0006631)

Inferred computationally, by protein orthology, from the curated human pathway; names of forms and residue numbers follow that pathway's proteins.

Parent pathway: Metabolism of lipids
Child pathways:
- Fatty acyl-CoA biosynthesis
- Mitochondrial Fatty Acid Beta-Oxidation
- Carnitine shuttle
- Peroxisomal lipid metabolism
- Arachidonate metabolism

Members (sub-pathways included) (35): SPAC19G12.09, SPAC26F1.07, SPAC3A11.10c, SPAC4H3.09, SPAPB1A11.03, SPBC1348.10c, SPBC1539.06, SPBC1703.07, SPBC19C2.15c, SPBC31F10.02, SPBC646.07c, SPBC8E4.04, SPCC1281.06c, SPCC965.12, abc2, abc3, amk2, cbs2, cut6, dga1, etr1, ggt1, ggt2, hac1, lap2, lcf1, lcf2, mct1, plb1, plb2, plb3, plb4, plb5, ssp2, wos2